Organism: Streptomyces mexicanus. Proteins placed by automatic annotation (unreviewed entries).

Other members. Genes: H1R13_28860 (A0A7X1I502)

Pathway: xylan degradation (glycan degradation) in Streptomyces mexicanus.
